A KEGG organism pathway
Organism: Vibrio alginolyticus (Prokaryotes > Bacteria > other Gammaproteobacteria > Vibrio)
Projected from a reference pathway through KEGG orthologs, so not all of it need apply to this organism.

[Reaction sequence 1]
1) Pyruvate + Thiamin diphosphate => 2-(alpha-Hydroxyethyl)thiamine diphosphate. Pyruvate + Thiamin diphosphate <=> 2-(alpha-Hydroxyethyl)thiamine diphosphate + CO2 (R00014, EC 1.2.4.1). Catalysed by pyruvate dehydrogenase E1 component: N646_1612.
2) 2-(alpha-Hydroxyethyl)thiamine diphosphate + Enzyme N6-(lipoyl)lysine <=> [Dihydrolipoyllysine-residue acetyltransferase] S-acetyldihydrolipoyllysine + Thiamin diphosphate (R03270, EC 1.2.4.1). Catalysed by pyruvate dehydrogenase E1 component: N646_1612.
3) [Dihydrolipoyllysine-residue acetyltransferase] S-acetyldihydrolipoyllysine => Acetyl-CoA + Enzyme N6-(dihydrolipoyl)lysine. Acetyl-CoA + Enzyme N6-(dihydrolipoyl)lysine <=> CoA + [Dihydrolipoyllysine-residue acetyltransferase] S-acetyldihydrolipoyllysine (R02569, EC 2.3.1.12). Catalysed by pyruvate dehydrogenase E2 component (dihydrolipoyllysine-residue acetyltransferase): N646_1611.
- Alternative to steps 1-3: Pyruvate => Acetyl-CoA. Pyruvate + CoA + NAD+ <=> Acetyl-CoA + CO2 + NADH + H+ (R00209, EC 1.2.1.104). Catalysed by pyruvate dehydrogenase E1 component: N646_1612; dihydrolipoyl dehydrogenase: N646_1610, N646_1848; pyruvate dehydrogenase E2 component (dihydrolipoyllysine-residue acetyltransferase): N646_1611.
4) Enzyme N6-(dihydrolipoyl)lysine <=> Enzyme N6-(lipoyl)lysine. Enzyme N6-(dihydrolipoyl)lysine + NAD+ <=> Enzyme N6-(lipoyl)lysine + NADH + H+ (R07618, EC 1.8.1.4). Catalysed by dihydrolipoyl dehydrogenase: N646_1610, N646_1848.

[Reaction sequence 2]
1) Octanoyl-[acp] => [Lipoyl-carrier protein E2]-N6-octanoyl-L-lysine. Octanoyl-[acp] + Lipoyl-carrier protein E2 <=> [Lipoyl-carrier protein E2]-N6-octanoyl-L-lysine + Acyl-carrier protein (R12427, EC 2.3.1.181). Catalysed by lipoyl(octanoyl) transferase: N646_2871.
2) [Lipoyl-carrier protein E2]-N6-octanoyl-L-lysine => Enzyme N6-(dihydrolipoyl)lysine. [Lipoyl-carrier protein E2]-N6-octanoyl-L-lysine + [Fe-S] cluster scaffold protein carrying a [4Fe-4S]2+ cluster + 2 S-Adenosyl-L-methionine + 2 Reduced [2Fe-2S] ferredoxin + 8 H+ <=> Enzyme N6-(dihydrolipoyl)lysine + [Fe-S] cluster scaffold protein + 2 Hydrogen sulfide + 4 Fe2+ + 2 L-Methionine + 2 5'-Deoxyadenosine + 2 Oxidized [2Fe-2S] ferredoxin (R12423, EC 2.8.1.8). Catalysed by lipoyl synthase: N646_2870.
3) From the substrate of step 1: Octanoyl-[acp] => [Glycine cleavage system H]-N6-octanoyl-L-lysine. Octanoyl-[acp] + Glycine cleavage system H <=> [Glycine cleavage system H]-N6-octanoyl-L-lysine + Acyl-carrier protein (R12428, EC 2.3.1.181). Catalysed by lipoyl(octanoyl) transferase: N646_2871.
4) [Glycine cleavage system H]-N6-octanoyl-L-lysine => Dihydrolipoylprotein. [Glycine cleavage system H]-N6-octanoyl-L-lysine + [Fe-S] cluster scaffold protein carrying a [4Fe-4S]2+ cluster + 2 S-Adenosyl-L-methionine + 2 Reduced [2Fe-2S] ferredoxin + 8 H+ <=> Dihydrolipoylprotein + [Fe-S] cluster scaffold protein + 2 Hydrogen sulfide + 4 Fe2+ + 2 L-Methionine + 2 5'-Deoxyadenosine + 2 Oxidized [2Fe-2S] ferredoxin (R12424, EC 2.8.1.8). Catalysed by lipoyl synthase: N646_2870.

[Reaction sequence 3]
1) Glycine + Lipoylprotein <=> [Protein]-S8-aminomethyldihydrolipoyllysine + CO2 (R03425, EC 1.4.4.2). Catalysed by glycine cleavage system P protein (glycine dehydrogenase): N646_4200.
2) [Protein]-S8-aminomethyldihydrolipoyllysine + Tetrahydrofolate <=> Dihydrolipoylprotein + 5,10-Methylenetetrahydrofolate + Ammonia (R04125, EC 2.1.2.10). Catalysed by glycine cleavage system T protein (aminomethyltransferase): N646_4204.
3) Dihydrolipoylprotein <=> Lipoylprotein. Dihydrolipoylprotein + NAD+ <=> Lipoylprotein + NADH + H+ (R03815, EC 1.8.1.4). Catalysed by dihydrolipoyl dehydrogenase: N646_1610, N646_1848.
4) From the substrate of step 2: Glycine + Tetrahydrofolate => Ammonia + 5,10-Methylenetetrahydrofolate. Glycine + Tetrahydrofolate + NAD+ <=> 5,10-Methylenetetrahydrofolate + Ammonia + CO2 + NADH + H+ (R01221, EC 1.4.1.27). Catalysed by glycine cleavage system P protein (glycine dehydrogenase): N646_4200; dihydrolipoyl dehydrogenase: N646_1610, N646_1848; glycine cleavage system T protein (aminomethyltransferase): N646_4204; glycine cleavage system H protein: N646_4201.

[Further reactions]
- Links Enzyme N6-(dihydrolipoyl)lysine + 2-Methylpropanoyl-CoA and [Dihydrolipoyllysine-residue (2-methylpropanoyl)transferase] S-(2-methylpropanoyl)dihydrolipoyllysine. 2-Methylpropanoyl-CoA + Enzyme N6-(dihydrolipoyl)lysine <=> CoA + [Dihydrolipoyllysine-residue (2-methylpropanoyl)transferase] S-(2-methylpropanoyl)dihydrolipoyllysine (R02662, EC 2.3.1.168). Catalysed by 2-oxoisovalerate dehydrogenase E2 component (dihydrolipoyl transacylase): N646_4477.
- Links Enzyme N6-(dihydrolipoyl)lysine + (S)-2-Methylbutanoyl-CoA and [Dihydrolipoyllysine-residue (2-methylpropanoyl)transferase] S-(2-methylbutanoyl)dihydrolipoyllysine. (S)-2-Methylbutanoyl-CoA + Enzyme N6-(dihydrolipoyl)lysine <=> CoA + [Dihydrolipoyllysine-residue (2-methylpropanoyl)transferase] S-(2-methylbutanoyl)dihydrolipoyllysine (R03174, EC 2.3.1.168). Catalysed by 2-oxoisovalerate dehydrogenase E2 component (dihydrolipoyl transacylase): N646_4477.
- Links Enzyme N6-(dihydrolipoyl)lysine + 3-Methylbutanoyl-CoA and [Dihydrolipoyllysine-residue (2-methylpropanoyl)transferase] S-(3-methylbutanoyl)dihydrolipoyllysine. 3-Methylbutanoyl-CoA + Enzyme N6-(dihydrolipoyl)lysine <=> CoA + [Dihydrolipoyllysine-residue (2-methylpropanoyl)transferase] S-(3-methylbutanoyl)dihydrolipoyllysine (R04097, EC 2.3.1.168). Catalysed by 2-oxoisovalerate dehydrogenase E2 component (dihydrolipoyl transacylase): N646_4477.
- 2-Oxoglutarate + Thiamin diphosphate => 3-Carboxy-1-hydroxypropyl-ThPP. 2-Oxoglutarate + Thiamin diphosphate <=> 3-Carboxy-1-hydroxypropyl-ThPP + CO2 (R00621, EC 1.2.4.2). Catalysed by 2-oxoglutarate dehydrogenase E1 component: N646_2999.
- 3-Carboxy-1-hydroxypropyl-ThPP + Enzyme N6-(lipoyl)lysine <=> [Dihydrolipoyllysine-residue succinyltransferase] S-succinyldihydrolipoyllysine + Thiamin diphosphate (R03316, EC 1.2.4.2). Catalysed by 2-oxoglutarate dehydrogenase E1 component: N646_2999.
- Links Thiamin diphosphate + 3-Methyl-2-oxobutanoic acid and 2-Methyl-1-hydroxypropyl-ThPP. 3-Methyl-2-oxobutanoic acid + Thiamin diphosphate <=> 2-Methyl-1-hydroxypropyl-ThPP + CO2 (R07599, EC 1.2.4.4). Catalysed by 2-oxoisovalerate dehydrogenase E1 component subunit alpha: N646_4475; 2-oxoisovalerate dehydrogenase E1 component subunit beta: N646_4476.
- Links 2-Methyl-1-hydroxypropyl-ThPP + Enzyme N6-(lipoyl)lysine and Thiamin diphosphate + [Dihydrolipoyllysine-residue (2-methylpropanoyl)transferase] S-(2-methylpropanoyl)dihydrolipoyllysine. 2-Methyl-1-hydroxypropyl-ThPP + Enzyme N6-(lipoyl)lysine <=> [Dihydrolipoyllysine-residue (2-methylpropanoyl)transferase] S-(2-methylpropanoyl)dihydrolipoyllysine + Thiamin diphosphate (R07600, EC 1.2.4.4). Catalysed by 2-oxoisovalerate dehydrogenase E1 component subunit alpha: N646_4475; 2-oxoisovalerate dehydrogenase E1 component subunit beta: N646_4476.
- Links Thiamin diphosphate + 4-Methyl-2-oxopentanoate and 3-Methyl-1-hydroxybutyl-ThPP. 4-Methyl-2-oxopentanoate + Thiamin diphosphate <=> 3-Methyl-1-hydroxybutyl-ThPP + CO2 (R07601, EC 1.2.4.4). Catalysed by 2-oxoisovalerate dehydrogenase E1 component subunit alpha: N646_4475; 2-oxoisovalerate dehydrogenase E1 component subunit beta: N646_4476.
- Links 3-Methyl-1-hydroxybutyl-ThPP + Enzyme N6-(lipoyl)lysine and Thiamin diphosphate + [Dihydrolipoyllysine-residue (2-methylpropanoyl)transferase] S-(3-methylbutanoyl)dihydrolipoyllysine. 3-Methyl-1-hydroxybutyl-ThPP + Enzyme N6-(lipoyl)lysine <=> [Dihydrolipoyllysine-residue (2-methylpropanoyl)transferase] S-(3-methylbutanoyl)dihydrolipoyllysine + Thiamin diphosphate (R07602, EC 1.2.4.4). Catalysed by 2-oxoisovalerate dehydrogenase E1 component subunit alpha: N646_4475; 2-oxoisovalerate dehydrogenase E1 component subunit beta: N646_4476.
- Links Thiamin diphosphate + (S)-3-Methyl-2-oxopentanoic acid and 2-Methyl-1-hydroxybutyl-ThPP. (S)-3-Methyl-2-oxopentanoic acid + Thiamin diphosphate <=> 2-Methyl-1-hydroxybutyl-ThPP + CO2 (R07603, EC 1.2.4.4). Catalysed by 2-oxoisovalerate dehydrogenase E1 component subunit alpha: N646_4475; 2-oxoisovalerate dehydrogenase E1 component subunit beta: N646_4476.
- Links 2-Methyl-1-hydroxybutyl-ThPP + Enzyme N6-(lipoyl)lysine and Thiamin diphosphate + [Dihydrolipoyllysine-residue (2-methylpropanoyl)transferase] S-(2-methylbutanoyl)dihydrolipoyllysine. 2-Methyl-1-hydroxybutyl-ThPP + Enzyme N6-(lipoyl)lysine <=> [Dihydrolipoyllysine-residue (2-methylpropanoyl)transferase] S-(2-methylbutanoyl)dihydrolipoyllysine + Thiamin diphosphate (R07604, EC 1.2.4.4). Catalysed by 2-oxoisovalerate dehydrogenase E1 component subunit alpha: N646_4475; 2-oxoisovalerate dehydrogenase E1 component subunit beta: N646_4476.
- [Dihydrolipoyllysine-residue succinyltransferase] S-glutaryldihydrolipoyllysine => Enzyme N6-(dihydrolipoyl)lysine + Glutaryl-CoA. Glutaryl-CoA + Enzyme N6-(dihydrolipoyl)lysine <=> CoA + [Dihydrolipoyllysine-residue succinyltransferase] S-glutaryldihydrolipoyllysine (R02571, EC 2.3.1.61). Catalysed by 2-oxoglutarate dehydrogenase E2 component (dihydrolipoamide succinyltransferase): N646_3000.
- [Dihydrolipoyllysine-residue succinyltransferase] S-succinyldihydrolipoyllysine => Succinyl-CoA + Enzyme N6-(dihydrolipoyl)lysine. Succinyl-CoA + Enzyme N6-(dihydrolipoyl)lysine <=> CoA + [Dihydrolipoyllysine-residue succinyltransferase] S-succinyldihydrolipoyllysine (R02570, EC 2.3.1.61). Catalysed by 2-oxoglutarate dehydrogenase E2 component (dihydrolipoamide succinyltransferase): N646_3000.

This pathway is Lipoic acid metabolism - Vibrio alginolyticus.
KEGG pathway vag00785
Class: Metabolism > Metabolism of cofactors and vitamins

[Modules complete in this genome]
- Glycine cleavage system (M00621)
- Pyruvate oxidation, pyruvate => acetyl-CoA (M00307)
- Lipoic acid biosynthesis, plants and bacteria, octanoyl-ACP => dihydrolipoyl-E2/H (M00881)
